(R)-pantothenate biosynthesis in Candidatus Pantoea edessiphila

Class: Cofactor biosynthesis. Proteins placed by automatic annotation (unreviewed entries).

Sub-pathway: (R)-pantoate from 3-methyl-2-oxobutanoate
Step 1 of 2: 3-methyl-2-oxobutanoate hydroxymethyltransferase (EC 2.1.2.11). Genes: panB (CRV10_02090, A0A2P5SWB7)
  (6R)-5,10-methylene-5,6,7,8-tetrahydrofolate + 3-methyl-2-oxobutanoate + H2O = 2-dehydropantoate + (6S)-5,6,7,8-tetrahydrofolate [RHEA:11824]

Sub-pathway: (R)-pantothenate from (R)-pantoate and beta-alanine
Step 1 of 1: pantoate--beta-alanine ligase (AMP-forming) (EC 6.3.2.1). Genes: panC (CRV10_02085, A0A2P5SWC3)
  (R)-pantoate + beta-alanine + ATP = (R)-pantothenate + AMP + diphosphate + H(+) [RHEA:10912]
